Organism: Paenarthrobacter aurescens. Proteins placed by automatic annotation (unreviewed entries).

Sub-pathway: (S)-allantoin from urate
Step 1 of 3: factor independent urate hydroxylase (EC 1.7.3.3). Genes: AAU01_03130 (A0A4Y3NER7)
  urate + O2 + H2O = 5-hydroxyisourate + H2O2 [RHEA:21368]

Pathway: urate degradation (purine metabolism) in Paenarthrobacter aurescens.
